Transport in Bartonella apis BBC0122
Subsystem of EMBL GEMs Bartonella apis BBC0122, a genome-scale metabolic model of Bartonella apis BBC0122. It holds 47 reactions and 56 genes.
The model file names no subsystems; reactions are grouped by the subsystem or pathway that their identifiers have in BiGG, VMH, KEGG or MetaCyc, so a group may be only a fragment of its pathway.

reaction | equation | compartment | EC | gene rule | PMID
2 Phosphoglycolate transport inout via proton symport | H+ [extracellular space] + 2-Phosphoglycolate [extracellular space] <-> 2-Phosphoglycolate [cytosol] + H+ [cytosol] | several | - | - | -
L arabinitol transport via passive diffusion | L Arabinitol [extracellular space] <-> L Arabinitol [cytosol] | several | - | - | -
4 aminobenzoate extracellular to cytosol | 4-Aminobenzoate [extracellular space] <-> 4-Aminobenzoate [cytosol] | several | - | - | -
L-alanine transport via ABC system | ATP [cytosol] + H2O [cytosol] + L-Alanine [extracellular space] -> ADP [cytosol] + L-Alanine [cytosol] + H+ [cytosol] + Phosphate [cytosol] | several | - | (WP_077992290.1 and WP_077994054.1 and WP_077994055.1 and WP_077994057.1 and WP_077994059.1) or (WP_077992337.1 and WP_077992338.1 and WP_077992340.1 and WP_077992342.1 and WP_077992343.1) | -
L-aspartate transport via ABC system | ATP [cytosol] + H2O [cytosol] + L-Aspartate [extracellular space] -> ADP [cytosol] + L-Aspartate [cytosol] + H+ [cytosol] + Phosphate [cytosol] | several | 3.6.3.21 | WP_077992541.1 and WP_077992543.1 and WP_077992544.1 and WP_077992546.1 | -
Beta Alanine transport in via proton symport | Beta-Alanine [extracellular space] + H+ [extracellular space] -> Beta-Alanine [cytosol] + H+ [cytosol] | several | - | WP_077992400.1 | -
Cadminum transport out via antiport | Cadmium [cytosol] + H+ [extracellular space] + Potassium [extracellular space] -> H+ [cytosol] + Potassium [cytosol] + Cadmium [extracellular space] | several | - | - | -
Choline transport via ABC system | ATP [cytosol] + H2O [cytosol] + Choline [extracellular space] -> ADP [cytosol] + Choline [cytosol] + H+ [cytosol] + Phosphate [cytosol] | several | - | - | -
Copper export via ATPase | ATP [cytosol] + Cu2+ [cytosol] + H2O [cytosol] -> ADP [cytosol] + H+ [cytosol] + Phosphate [cytosol] + Cu2+ [extracellular space] | several | 3.6.3.4 | WP_077991206.1 | -
Diacetyl transport out via proton antiport | H+ [extracellular space] + Diacetyl [cytosol] -> H+ [cytosol] + Diacetyl [extracellular space] | several | - | - | -
Dodecanoate transport via proton symport | Dodecanoate (n-C12:0) [periplasm] + H+ [periplasm] -> Dodecanoate (n-C12:0) [cytosol] + H+ [cytosol] | several | - | - | -
Iron (II) transport via ABC system | ATP [cytosol] + H2O [cytosol] + Fe2+ [extracellular space] -> ADP [cytosol] + Fe2+ [cytosol] + H+ [cytosol] + Phosphate [cytosol] | several | - | WP_077991120.1 or (WP_077992481.1 and WP_077993619.1) | -
Iron (III) transport via ABC system | ATP [cytosol] + H2O [cytosol] + Fe3+ [extracellular space] -> ADP [cytosol] + Fe3+ [cytosol] + H+ [cytosol] + Phosphate [cytosol] | several | 3.6.3.30 | (WP_077992481.1 and WP_077993619.1) or (WP_077991603.1 and WP_077993182.1 and WP_077993184.1) or (WP_077992929.1 and WP_077993182.1 and WP_077993184.1) or (WP_077993182.1 and WP_077993184.1 and WP_077994629.1) | -
D-fructose transport via PEP:Pyr PTS | Phosphoenolpyruvate [cytosol] + D-Fructose [extracellular space] -> D-Fructose 1-phosphate [cytosol] + Pyruvate [cytosol] | several | - | WP_077994380.1 or (WP_077993188.1 and WP_077993192.1) or (WP_077990415.1 and WP_077991262.1 and WP_077994380.1) | -
Fumarate reversible transport via symport | Fumarate [extracellular space] + H+ [extracellular space] <-> Fumarate [cytosol] + H+ [cytosol] | several | - | WP_077994272.1 | -
D-glucuronate transport via proton symport, reversible | D-Glucuronate [extracellular space] + H+ [extracellular space] <-> D-Glucuronate [cytosol] + H+ [cytosol] | several | - | WP_077992404.1 | -
L-glutamate transport via ABC system | ATP [cytosol] + H2O [cytosol] + L-Glutamate [extracellular space] -> ADP [cytosol] + L-Glutamate [cytosol] + H+ [cytosol] + Phosphate [cytosol] | several | 3.6.3.21 | (WP_077994486.1 and WP_077994651.1) or (WP_077992541.1 and WP_077992543.1 and WP_077992544.1 and WP_077992546.1) | -
Na+/glutamate symport | L-Glutamate [extracellular space] + Sodium [extracellular space] -> L-Glutamate [cytosol] + Sodium [cytosol] | several | - | WP_077991275.1 | -
Glycine transport via ABC system | ATP [cytosol] + H2O [cytosol] + Glycine [periplasm] -> ADP [cytosol] + Glycine [cytosol] + H+ [cytosol] + Phosphate [cytosol] | several | - | WP_077992212.1 and WP_077992214.1 and WP_077992216.1 and WP_077992218.1 | -
Glycine betaine transport via proton symport, reversible | Glycine betaine [extracellular space] + H+ [extracellular space] <-> Glycine betaine [cytosol] + H+ [cytosol] | several | - | - | -
Glycerol-3-phosphate : phosphate antiporter | Phosphate [cytosol] + Glycerol 3-phosphate [extracellular space] -> Glycerol 3-phosphate [cytosol] + Phosphate [extracellular space] | several | - | WP_077993851.1 | -
Hexadecanoate transport via proton symport | H+ [periplasm] + Hexadecanoate (n-C16:0) [periplasm] -> H+ [cytosol] + Hexadecanoate (n-C16:0) [cytosol] | several | - | WP_077993905.1 | -
Hexanesulfonate transport via ABC system | ATP [cytosol] + H2O [cytosol] + Hexanesulfonate [extracellular space] -> ADP [cytosol] + H+ [cytosol] + Phosphate [cytosol] + Hexanesulfonate [cytosol] | several | - | - | -
Mercury transport | Hg2+ [extracellular space] <-> Hg2+ [cytosol] | several | - | - | -
Ydroxyphenylacetate transport in via proton symporter | H+ [extracellular space] + 4-Hydroxyphenylacetate [extracellular space] <-> H+ [cytosol] + 4-Hydroxyphenylacetate [cytosol] | several | - | WP_077993549.1 | -
L-isoleucine transport via ABC system | ATP [cytosol] + H2O [cytosol] + L-Isoleucine [extracellular space] -> ADP [cytosol] + H+ [cytosol] + L-Isoleucine [cytosol] + Phosphate [cytosol] | several | - | (WP_077992290.1 and WP_077994054.1 and WP_077994055.1 and WP_077994057.1 and WP_077994059.1) or (WP_077992337.1 and WP_077992338.1 and WP_077992340.1 and WP_077992342.1 and WP_077992343.1) | -
Inositol transport in via proton symport | H+ [extracellular space] + Myo-Inositol [extracellular space] <-> H+ [cytosol] + Myo-Inositol [cytosol] | several | - | WP_077993674.1 | -
L-leucine transport via ABC system | ATP [cytosol] + H2O [cytosol] + L-Leucine [extracellular space] -> ADP [cytosol] + H+ [cytosol] + L-Leucine [cytosol] + Phosphate [cytosol] | several | - | (WP_077992290.1 and WP_077994054.1 and WP_077994055.1 and WP_077994057.1 and WP_077994059.1) or (WP_077992337.1 and WP_077992338.1 and WP_077992340.1 and WP_077992342.1 and WP_077992343.1) | -
L lysine transport out via proton antiport reversible | L-Lysine [cytosol] + H+ [extracellular space] -> H+ [cytosol] + L-Lysine [extracellular space] | several | - | WP_077994358.1 | -
L malate reversible transport via proton symport | H+ [extracellular space] + L-Malate [extracellular space] <-> H+ [cytosol] + L-Malate [cytosol] | several | - | WP_077994272.1 | -
L-methionine transport via ABC system | ATP [cytosol] + H2O [cytosol] + L-Methionine [extracellular space] -> ADP [cytosol] + H+ [cytosol] + L-Methionine [cytosol] + Phosphate [cytosol] | several | - | WP_077993764.1 and WP_077993766.1 and WP_077994677.1 | -
Magnesium transport in/out via permease (no H+) | Magnesium [extracellular space] -> Magnesium [cytosol] | several | - | WP_077991162.1 | -
Manganese transport in via proton symport | H+ [extracellular space] + Mn2+ [extracellular space] -> H+ [cytosol] + Mn2+ [cytosol] | several | - | WP_077992787.1 | -
Sodium proton antiporter (H:NA is 2) | Sodium [cytosol] + 2 H+ [extracellular space] -> 2 H+ [cytosol] + Sodium [extracellular space] | several | - | WP_077991323.1 | -
Nickel transport via ABC system | ATP [cytosol] + H2O [cytosol] + Nickel [extracellular space] -> ADP [cytosol] + H+ [cytosol] + Nickel [cytosol] + Phosphate [cytosol] | several | 3.6.3.24 | - | -
Nitrate transport in via nitrite antiport | Nitrite [cytosol] + Nitrate [extracellular space] -> Nitrate [cytosol] + Nitrite [extracellular space] | several | - | - | -
Octadecanoate transport via proton symport | H+ [periplasm] + Octadecanoate (n-C18:0) [periplasm] -> H+ [cytosol] + Octadecanoate (n-C18:0) [cytosol] | several | - | - | -
Phosphate transport via ABC system | ATP [cytosol] + H2O [cytosol] + Phosphate [extracellular space] -> ADP [cytosol] + H+ [cytosol] + 2 Phosphate [cytosol] | several | 3.6.3.27 | WP_077990690.1 | -
SKMt2 | H+ [extracellular space] + Shikimate [extracellular space] <-> H+ [cytosol] + Shikimate [cytosol] | several | - | WP_077991742.1 | -
Sulfate transport in via proton symport | H+ [extracellular space] + Sulfate [extracellular space] -> H+ [cytosol] + Sulfate [cytosol] | several | - | WP_077991332.1 | -
Sulfur diffusion | Sulfur [extracellular space] <-> Sulfur [cytosol] | several | - | none (spontaneous) | -
Taurine transport via ABC system | ATP [cytosol] + H2O [cytosol] + Taurine [extracellular space] -> ADP [cytosol] + H+ [cytosol] + Phosphate [cytosol] + Taurine [cytosol] | several | 3.6.3.36 | WP_077990767.1 and WP_077990769.1 and WP_077992821.1 | -
Trehalose transport via PEP:Pyr PTS | Phosphoenolpyruvate [cytosol] + Trehalose [extracellular space] -> Pyruvate [cytosol] + Alpha,alpha'-Trehalose 6-phosphate [cytosol] | several | 2.7.1.69 | - | -
Tetradecanoate transport via proton symport | H+ [periplasm] + Tetradecanoate (n-C14:0) [periplasm] -> H+ [cytosol] + Tetradecanoate (n-C14:0) [cytosol] | several | - | - | -
Urate permease | H+ [extracellular space] + Urate [extracellular space] <-> H+ [cytosol] + Urate [cytosol] | several | - | - | -
L-valine transport via ABC system | ATP [cytosol] + H2O [cytosol] + L-Valine [extracellular space] -> ADP [cytosol] + H+ [cytosol] + Phosphate [cytosol] + L-Valine [cytosol] | several | - | (WP_077992290.1 and WP_077994054.1 and WP_077994055.1 and WP_077994057.1 and WP_077994059.1) or (WP_077992337.1 and WP_077992338.1 and WP_077992340.1 and WP_077992342.1 and WP_077992343.1) | -
Xanthine transport in via proton symport | H+ [extracellular space] + Xanthine [extracellular space] -> H+ [cytosol] + Xanthine [cytosol] | several | - | WP_077993737.1 | -